MapMan bin: External stimuli response > symbiont > arbuscule branching > transcription factor (RAD1)
Species: Gossypium hirsutum
Database: MapMan bin assignment (PLAZA 5.0)
Identifier: 26.10.2.3
Parent bin: External stimuli response > symbiont > arbuscule branching

Genes assigned to this bin (6):
- Gohir.A01G099900
- Gohir.A09G037800
- Gohir.A09G245400
- Gohir.D01G084400
- Gohir.D09G038800
- Gohir.D09G246300
